Lysine metabolism in Edwardsiella tarda FL6 60
Subsystem of AGORA2 Edwardsiella tarda FL6 60, a genome-scale metabolic model of Edwardsiella tarda FL6 60, version 2.01. It holds 17 reactions and 14 genes.

1. 4-hydroxy-tetrahydrodipicolinate synthase (4HTHDS)
   L-Aspartate 4-semialdehyde + Pyruvate <=> 4-hydroxy-tetrahydrodipicolinate + Water + proton  (cytosol)
   Genes: 718251.5.1052.peg

2. 4-hydroxy-tetrahydrodipicolinate reductase (4HTHDR)
   4-hydroxy-tetrahydrodipicolinate + proton + Nicotinamide adenine dinucleotide - reduced <=> Water + Nicotinamide adenine dinucleotide + 2,3,4,5-Tetrahydrodipicolinate  (cytosol)
   Genes: 718251.5.552.peg

3. tetrahydrodipicolinate succinylase (THDPS), EC 2.3.1.117
   Water + Succinyl-CoA + 2,3,4,5-Tetrahydrodipicolinate => Coenzyme A + N-Succinyl-2-L-amino-6-oxoheptanedioate  (cytosol)
   Genes: 718251.5.692.peg
   MetaNetX MNXR5036

4. succinyldiaminopimelate transaminase (SDPTA), EC 2.6.1.17
   2-Oxoglutarate + N-Succinyl-LL-2,6-diaminoheptanedioate <=> L-glutamate + N-Succinyl-2-L-amino-6-oxoheptanedioate  (cytosol)
   Genes: 718251.5.3065_8.peg
   MetaNetX MNXR32377

5. 5-aminopentanoate:2-oxoglutarate aminotransferase (APTNAT), EC 2.6.1.48
   5-Aminopentanoate + 2-Oxoglutarate <=> L-glutamate + 5-Oxopentanoate  (cytosol)
   MetaNetX MNXR30727

6. glutarate-semialdehyde:NAD+ oxidoreductase (OXPTNDH), EC 1.2.1.20
   Water + Nicotinamide adenine dinucleotide + 5-Oxopentanoate <=> Glutarate + 2 proton + Nicotinamide adenine dinucleotide - reduced  (cytosol)
   MetaNetX MNXR4009

7. glutaryl-CoA synthetase (GLCOAS), EC 6.2.1.6
   ATP + Coenzyme A + Glutarate => ADP + glutaryl-CoA(5-) + hydrogenphosphate  (cytosol)

8. N-acetyl-L,L-diaminopimelate deacetylase (DAPDA), EC 3.5.1.47
   Water + N6-Acetyl-LL-2,6-diaminoheptanedioate <=> LL-2,6-Diaminoheptanedioate + Acetate  (cytosol)
   Genes: 718251.5.94_17.peg
   MetaNetX MNXR6536

9. diaminopimelate epimerase (DAPE), EC 5.1.1.7
   LL-2,6-Diaminoheptanedioate <=> meso-2,6-Diaminoheptanedioate  (cytosol)
   Genes: 6666666.59001.peg.94
   MetaNetX MNXR1432

10. diaminopimelate decarboxylase (DAPDC), EC 4.1.1.20
   meso-2,6-Diaminoheptanedioate + proton => Carbon dioxide + L-lysine  (cytosol)
   Genes: 718251.5.1136_21.peg
   MetaNetX MNXR1430

11. Lysine 2,3-aminomutase (EC 5.4.3.2) (LYSAM)
   L-lysine <=> (3S)-3,6-Diaminohexanoate  (cytosol)
   Genes: 6666666.59001.peg.297
   MetaNetX MNXR3345

12. lysine decarboxylase (LYSDC), EC 4.1.1.18
   proton + L-lysine => 1,5-Diaminopentane + Carbon dioxide  (cytosol)
   Genes: 6666666.59001.peg.2854 or 6666666.59001.peg.252 or 6666666.59001.peg.713
   MetaNetX MNXR3346

13. Cadaverine aminotranferase (DAPAT)
   1,5-Diaminopentane + 2-Oxoglutarate => L-glutamate + Water + proton + Piperideine  (cytosol)

14. Piperideine dehydrogenase (PPRDNDH), EC 1.5.1
   2 Water + Nicotinamide adenine dinucleotide + Piperideine => 5-Aminopentanoate + proton + Nicotinamide adenine dinucleotide - reduced  (cytosol)

15. dihydrodipicolinate synthase (DHDPS), EC 4.3.3.7
   L-Aspartate 4-semialdehyde + Pyruvate => 2,3-Dihydrodipicolinate + 2 Water + proton  (cytosol)
   Genes: 6666666.59001.peg.1053
   MetaNetX MNXR1557

16. dihydrodipicolinate reductase (NADPH) (DHDPRy), EC 1.3.1.26
   2,3-Dihydrodipicolinate + proton + Nicotinamide adenine dinucleotide phosphate - reduced => Nicotinamide adenine dinucleotide phosphate + 2,3,4,5-Tetrahydrodipicolinate  (cytosol)
   Genes: 6666666.59001.peg.551
   MetaNetX MNXR1556

17. succinyl-diaminopimelate desuccinylase (SDPDS), EC 3.5.1.18
   Water + N-Succinyl-LL-2,6-diaminoheptanedioate => LL-2,6-Diaminoheptanedioate + Succinate  (cytosol)
   Genes: 718251.5.1062.peg
   MetaNetX MNXR4792